Organism: Oryza sativa ssp. japonica
Source: MapMan bin assignment (PLAZA 5.0)

Ubiquitin conjugating component Pex4 (1):
LOC4330074

Ubiquitin ligase component Pex12 (1):
- LOC4348849 (peroxisome biogenesis protein 12)

Membrane anchor component Pex22 (2):
- LOC4337087 (peroxisome biogenesis protein 22)
- LOC4337369 (peroxisome biogenesis protein 22)

MapMan bin: Protein translocation > peroxisome > importomer translocation system > receptor monoubiquitination system
Identifier: 23.4.1.3
Parent bin: Protein translocation > peroxisome > importomer translocation system
Child terms with annotated genes: Protein translocation > peroxisome > importomer translocation system > receptor monoubiquitination system > ubiquitin conjugating component Pex4 (1); Protein translocation > peroxisome > importomer translocation system > receptor monoubiquitination system > ubiquitin ligase component Pex12 (1); Protein translocation > peroxisome > importomer translocation system > receptor monoubiquitination system > membrane anchor component Pex22 (2)
